MapMan bin: RNA biosynthesis > transcriptional regulation > transcriptional repression > LEUNIG-SEUSS repressor complex
Species: Salvia bowleyana
Database: MapMan bin assignment (PLAZA 5.0)
Identifier: 15.5.51.6
Parent bin: RNA biosynthesis > transcriptional regulation > transcriptional repression
Child terms with annotated genes: RNA biosynthesis > transcriptional regulation > transcriptional repression > LEUNIG-SEUSS repressor complex > component LUG/LUH (2); RNA biosynthesis > transcriptional regulation > transcriptional repression > LEUNIG-SEUSS repressor complex > adapter component SEU/SLK (4)

RNA biosynthesis > transcriptional regulation > transcriptional repression > LEUNIG-SEUSS repressor complex > component LUG/LUH (2):
SalBow4G2250, SalBow2G2753

RNA biosynthesis > transcriptional regulation > transcriptional repression > LEUNIG-SEUSS repressor complex > adapter component SEU/SLK (4):
- SalBow6G4047
- SalBow2G1271
- SalBow4G1481
- SalBow6G3246
